Organism: Homo sapiens
Evidence: text mining, prediction, high-throughput screens or automatic expansion of pathway diagrams; not curated as such by hand

Text-mined or predicted regulation:
Transcription factors without a cited paper, each regulates transcription of [this gene product]: ETS1 [PAZAR, DoRothEA confidence D]; MYC [RegNetwork, TRED, DoRothEA confidence D]

Target: ZPR1
Identifier: O75312
Protein name: Zinc finger protein ZPR1